Biosynthesis of various plant secondary metabolites - Streptomyces angustmyceticus
KEGG pathway sanu00999
Organism: Streptomyces angustmyceticus (Prokaryotes > Bacteria > Actinomycetota > Streptomyces)
The steps and any description are KEGG's general ones. This genome's genes are matched to them by orthology.
Class: Metabolism > Biosynthesis of other secondary metabolites

[Reactions]
* L-Methionine => S-Adenosyl-L-methionine. Orthophosphate + Diphosphate + S-Adenosyl-L-methionine <=> ATP + L-Methionine + H2O (R00177, EC 2.5.1.6). Catalysed by S-adenosylmethionine synthetase: metK (K7396_29700), metK (K7396_04570).
* cis-beta-D-Glucosyl-2-hydroxycinnamate => cis-2-Hydroxycinnamate. cis-beta-D-Glucosyl-2-hydroxycinnamate + H2O <=> cis-2-Hydroxycinnamate + D-Glucose (R04998, EC 3.2.1.21). Catalysed by beta-glucosidase: K7396_24905; beta-glucosidase: K7396_24315.
